Organism: Pyrus bretschneideri
Source: PlantRegMap
Method: promoter scan with the factor's binding motif, no further support

Genes with the motif in their promoter (211):
Pbr007517.1 Pbr002831.1 Pbr028565.1 Pbr025576.1 Pbr006273.1 Pbr014455.1 Pbr042668.1 Pbr018108.1 Pbr031849.1 Pbr005370.1 Pbr038144.1 Pbr023786.1 Pbr010061.1 Pbr021275.1 Pbr020608.1 Pbr012602.1 Pbr009913.1 Pbr036695.1 Pbr003673.1 Pbr038488.1 Pbr005190.1 Pbr005697.1 Pbr003176.1 Pbr017586.1 Pbr023740.1
Pbr029003.1 Pbr011340.1 Pbr039563.1 Pbr017622.1 Pbr021739.1 Pbr007334.1 Pbr040804.1 Pbr024152.1 Pbr006223.1 Pbr013133.1 Pbr034795.1 Pbr038807.1 Pbr019730.1 Pbr038036.1 Pbr001408.1 Pbr035768.1 Pbr004314.1 Pbr042841.1 Pbr025468.1 Pbr029940.1 Pbr012819.1 Pbr012704.1 Pbr040625.1 Pbr042744.1 Pbr002033.1
Pbr007398.1 Pbr014369.1 Pbr000851.1 Pbr022500.1 Pbr009916.1 Pbr027708.1 Pbr023963.1 Pbr013897.1 Pbr002441.1 Pbr035284.1 Pbr017945.1 Pbr028045.1 Pbr017245.1 Pbr012098.1 Pbr008363.1 Pbr038786.1 Pbr036860.1 Pbr015719.1 Pbr026123.1 Pbr019955.1 Pbr028735.1 Pbr033046.1 Pbr034100.1 Pbr035356.1 Pbr037775.1
Pbr005358.1 Pbr025260.1 Pbr042596.1 Pbr041015.1 Pbr012885.1 Pbr026037.1 Pbr009241.1 Pbr008343.1 Pbr038589.1 Pbr041259.1 Pbr030044.1 Pbr010960.1 Pbr022708.1 Pbr026168.1 Pbr016743.1 Pbr003752.1 Pbr002603.1 Pbr033503.1 Pbr029529.1 Pbr032914.1 Pbr029615.1 Pbr008157.1 Pbr018131.1 Pbr002653.1 Pbr008855.1
Pbr023785.1 Pbr009963.1 Pbr032550.1 Pbr020480.1 Pbr035144.1 Pbr032394.1 Pbr006274.1 Pbr033294.1 Pbr017617.1 Pbr013488.1 Pbr035702.1 Pbr004773.1 Pbr005795.1 Pbr008610.1 Pbr012601.1 Pbr020298.1 Pbr021312.1 Pbr014359.1 Pbr019024.1 Pbr037357.1 Pbr011110.2 Pbr017341.1 Pbr023168.1 Pbr024192.1 Pbr032948.3
Pbr016866.1 Pbr023368.1 Pbr040669.1 Pbr003847.1 Pbr027330.1 Pbr035351.1 Pbr015718.1 Pbr023620.1 Pbr031404.1 Pbr013147.1 Pbr005209.1 Pbr016864.1 Pbr013048.1 Pbr037149.1 Pbr031923.1 Pbr022000.1 Pbr008102.1 Pbr042658.1 Pbr042403.1 Pbr019022.1 Pbr003342.1 Pbr013499.1 Pbr022656.1 Pbr006670.1 Pbr036152.1
Pbr029648.1 Pbr035167.1 Pbr016640.1 Pbr027623.1 Pbr023165.1 Pbr006393.1 Pbr034054.1 Pbr036902.1 Pbr024322.1 Pbr012729.1 Pbr035236.1 Pbr008779.1 Pbr026471.1 Pbr020607.1 Pbr011426.1 Pbr022426.1 Pbr014190.1 Pbr032425.1 Pbr012592.1 Pbr028095.1 Pbr009945.1 Pbr020947.1 Pbr017939.1 Pbr002661.1 Pbr026374.1
Pbr024092.1 Pbr022903.1 Pbr039201.1 Pbr011204.1 Pbr042777.1 Pbr001828.1 Pbr018951.1 Pbr013213.1 Pbr016108.1 Pbr012705.1 Pbr029566.2 Pbr041924.1 Pbr033995.1 Pbr003659.1 Pbr017132.1 Pbr016998.1 Pbr015487.1 Pbr011943.1 Pbr038067.1 Pbr030632.1 Pbr037395.1 Pbr015295.1 Pbr042910.1 Pbr008611.1 Pbr022832.1
Pbr014824.1 Pbr001497.1 Pbr030216.1 Pbr033638.1 Pbr035495.1 Pbr007741.1 Pbr008327.1 Pbr006978.1 Pbr031116.1 Pbr037802.1 Pbr011069.1

Regulon: Pbr024863.1 targets
